Lipoprotein biosynthesis (diacylglyceryl transfer) in Alteraurantiacibacter aquimixticola

Class: Protein modification. Proteins placed by automatic annotation (unreviewed entries).

Member: phosphatidylglycerol--prolipoprotein diacylglyceryl transferase (EC 2.5.1.145). Genes: lgt (E5222_14285, A0A4T3EZD0)
  L-cysteinyl-[prolipoprotein] + a 1,2-diacyl-sn-glycero-3-phospho-(1'-sn-glycerol) = an S-1,2-diacyl-sn-glyceryl-L-cysteinyl-[prolipoprotein] + sn-glycerol 1-phosphate + H(+) [RHEA:56712]
